Organism: Physcomitrium patens
Source: MapMan bin assignment (MapMan store resource 542)

Genes assigned to this bin (1):
- pp3c10_19880v3.1

MapMan bin: Photosynthesis > photophosphorylation > cytochrome b6/f complex > assembly > CCB cytochrome b6 maturation system (system IV) > assembly factor (CCB3)
Identifier: 1.1.2.9.1.3
Parent bin: Photosynthesis > photophosphorylation > cytochrome b6/f complex > assembly > CCB cytochrome b6 maturation system (system IV)
